Fusobacterium periodonticum 2_1_31
==================================

Carbohydrate-active enzymes of this genome, by CAZy family (locus or protein name [GenBank protein]).
Taxonomy ID: 860
Lineage: cellular organisms; Bacteria; Fusobacteriati; Fusobacteriota; Fusobacteriia; Fusobacteriales; Fusobacteriaceae; Fusobacterium
Glycoside Hydrolases (GH) in 5 proteins; GlycosylTransferases (GT) in 28 proteins; Carbohydrate Esterases (CE) in 5 proteins; Carbohydrate-Binding Modules (CBM) in 3 proteins

GH73
  C4N17_09690 [AVQ26503.1]
GH77
  C4N17_02820 (MalQ) [AVQ24721.1]
GH191
  C4N17_00250 [AVQ24268.1]
GT1
  C4N17_12490 [AVQ26359.1]
GT2
  C4N17_12500 [AVQ26526.1]
  C4N17_06230 [AVQ25332.1]
  C4N17_05270 [AVQ25156.1]
  C4N17_06090 [AVQ25306.1]
  C4N17_01905 [AVQ24557.1]
GT4
  C4N17_00385 [AVQ24293.1]
GT4+CE4
  C4N17_06085 (fragment) [AVQ25305.1]
  C4N17_06140 [AVQ25316.1]
GT5
  C4N17_02845 [AVQ24726.1]
GT9
  C4N17_06080 [AVQ25304.1]
  C4N17_00405 [AVQ24297.1]
  C4N17_01915 [AVQ24559.1]
  C4N17_00775 [AVQ24361.1]
  C4N17_01925 [AVQ24561.1]
  C4N17_01910 [AVQ24558.1]
GT19
  C4N17_06470 (LpxB) [AVQ25371.1]
GT28
  C4N17_11815 (MurG) [AVQ26245.1]
GT30
  C4N17_11445 [AVQ26185.1]
GT32
  C4N17_06100 [AVQ25308.1]
GT35
  C4N17_02825 [AVQ24722.1]
GT51
  C4N17_01625 [AVQ24513.1]
  C4N17_06350 (PbpC) [AVQ26462.1]
GT104
  C4N17_02415 [AVQ24645.1]
GT119
  C4N17_02695 [AVQ24699.1]
  C4N17_09935 [AVQ25936.1]
GT121
  C4N17_06115 [AVQ25311.1]
GT122
  C4N17_00410 [AVQ24298.1]
CE4
  C4N17_06095 [AVQ25307.1]
CE9
  C4N17_03850 (NagA) [AVQ24908.1]
CE11
  C4N17_06450 (LpxC) [AVQ25367.1]
CBM48+GH13
  C4N17_02830 [AVQ24723.1]
  C4N17_00765 [AVQ24359.1]
CBM50+CBM50
  C4N17_06970 [AVQ25459.1]